Target: Tspan14
Organism: Mus musculus (translated from human by orthology)
Evidence: text mining, prediction, high-throughput screens or automatic expansion of pathway diagrams; not curated as such by hand
Identifier: Q8QZY6
Protein name: Tetraspanin-14

Text-mined or predicted regulation:
Prdm14 (PR domain zinc finger protein 14) regulates transcription of Tspan14 [PAZAR, DoRothEA confidence D; PMID 20953172]
Transcription factors without a cited paper, each regulates transcription of Tspan14: Atf3, Atf7, Bcl6, Bhlhe40, Creb1, Creb3, Elf3, Erg, Esrra, Etv4, Fosl2, Foxk2, Foxp2, Gata1, Gm28047, Grhl2, Hmbox1, Hnf4g, Ikzf1, Irf1, Jun, Junb, Jund, Klf1, Klf4, Maf, Max, Myb, Myc, Mynn, Neurod1, Nfe2, Nfe2l2, Nfkb1, Nr1h2, Nr2f1, Nr2f2, Nr3c1, Nr4a1, Pgr, Pknox1, Rbpj, Rela, Runx1, Runx3, Rxra, Smad1, Snai2, Sox6, Sp1, Stat5b, Tbp, Tbx21, Tcf4, Tfap4, Tp63, Tp73, Usf1, Yy1, Zbtb7a, Zc3h8, Zeb1, Zkscan1, Znf207, Znf24, Znf263, Znf639, Znf750 [ReMap, DoRothEA confidence D]; Batf, Bcl11a, Chd2, Irf4, Mef2a [ENCODE-distal]; Cebpa, Ctcf, Esr1, Ets1, Fos, Hnf4a, Mitf, Stat1, Tfap2c, Tp53, Vdr [PAZAR, ReMap, DoRothEA confidence B]; E2f4, Egr1, Foxa1, Gata2, Gata3 [PAZAR, DoRothEA confidence D]; Ebf1, Pax5, Tcf12 [ENCODE-distal, ReMap, DoRothEA confidence D]; Elf1, Fli1, Tal1 [ARACNe-GTEx, ReMap, DoRothEA confidence C]; Klf6 [HOCOMOCO, ReMap, DoRothEA confidence C]; Spi1 [ENCODE-distal, PAZAR, ReMap, DoRothEA confidence B]